Leucine Biosynthesis (SMP0395280)

Organism: Phascolarctobacterium succinatutens YIT 12067
Category: Metabolite Pathway / Metabolic
Propagated by homology from SMP0000831

Reactions among these elements
1. 3-Isopropylmalate + NAD => NADH + Hydrogen Ion + 2-Isopropyl-3-oxosuccinate; enzyme: 3-isopropylmalate dehydrogenase
2. 2-Isopropyl-3-oxosuccinate + Hydrogen Ion => Carbon dioxide + Ketoleucine
3. 3-Methyl-2-oxovaleric acid + Water + Acetyl-CoA => Coenzyme A + Hydrogen Ion + 2-Isopropylmalic acid; enzyme: 2-isopropylmalate synthase

Proteins
2-isopropylmalate synthase; 3-isopropylmalate dehydratase large subunit; 3-isopropylmalate dehydratase small subunit; 3-isopropylmalate dehydrogenase

Genes in the diagram
HMPREF9443_00786, leuA, leuC, leuD, leuB, HMPREF9443_01946

Compounds and other labels in the diagram
2-Isopropyl-3-oxosuccinate; 2-Isopropylmalic acid; 3-Isopropylmalate; 3-isopropylmalate dehydratase small subunit ; 3-isopropylmalate dehydrogenase ; 3-Methyl-2-oxovaleric acid; Acetyl-CoA; Carbon dioxide; Coenzyme A; Hydrogen Ion; Isopropylmaleate; Ketoleucine; L-Glutamic acid; L-Leucine; NAD; NADH; Oxoglutaric acid; Water

Description
Leucine biosynthesis involves a five-step conversion process starting with the valine precursor 2-keto-isovalerate interacting with acetyl-CoA and water through a 2-isopropylmalate synthase resulting in Coenzyme A, hydrogen Ion and 2-isopropylmalic acid. The latter compound reacts with isopropylmalate isomerase which dehydrates the compound resulting in a Isopropylmaleate. This compound reacts with water through a isopropylmalate isomerase resulting in 3-isopropylmalate. This compound interacts with a NAD-driven D-malate / 3-isopropylmalate dehydrogenase results in 2-isopropyl-3-oxosuccinate. This compound interacts spontaneously with hydrogen resulting in the release of carbon dioxide and ketoleucine. Ketoleucine interacts in a reversible reaction with L-glutamic acid through a branched-chain amino-acid aminotransferase resulting in Oxoglutaric acid and L-leucine. L-leucine can then be exported outside the cytoplasm through a transporter: L-amino acid efflux transporter. In the final step, ketoleucine can be catalyzed to form L-leucine by branched-chain amino-acid aminotransferase (IlvE) and tyrosine aminotransferase (TryB). L-Glutamic acid can also be transformed into oxoglutaric acid by these two enzymes. Tyrosine aminotransferase can be suppressed by lecuine, and inhibited by 2-keto-isovarlerate and its end product, tyrosine. 2-ketoisocaproate can not be introduced if 2-keto-isovarlerate inhibit TyrB and IlvE is absent.